Isopentenyl diphosphate biosynthesis via DXP pathway in Caenimonas sedimenti

Class: Isoprenoid biosynthesis. Proteins placed by automatic annotation (unreviewed entries).

Sub-pathway: isopentenyl diphosphate from 1-deoxy-D-xylulose 5-phosphate
Step 1 of 6: 1-deoxy-D-xylulose-5-phosphate reductoisomerase (EC 1.1.1.267). Genes: dxr (FN976_08560, A0A562ZTQ2)
  2-C-methyl-D-erythritol 4-phosphate + NADP(+) = 1-deoxy-D-xylulose 5-phosphate + NADPH + H(+) [RHEA:13717]
Step 2 of 6: 2-C-methyl-D-erythritol 4-phosphate cytidylyltransferase (EC 2.7.7.60). Genes: ispD (FN976_08705, A0A562ZSW3)
  2-C-methyl-D-erythritol 4-phosphate + CTP + H(+) = 4-CDP-2-C-methyl-D-erythritol + diphosphate [RHEA:13429]
Step 3 of 6: 4-(cytidine 5'-diphospho)-2-C-methyl-D-erythritol kinase (EC 2.7.1.148). Genes: ispE (FN976_15300, A0A562ZP61)
  4-CDP-2-C-methyl-D-erythritol + ATP = 4-CDP-2-C-methyl-D-erythritol 2-phosphate + ADP + H(+) [RHEA:18437]
Step 4 of 6: 2-C-methyl-D-erythritol 2,4-cyclodiphosphate synthase (EC 4.6.1.12). Genes: ispF (FN976_08700, A0A562ZTI3)
  4-CDP-2-C-methyl-D-erythritol 2-phosphate = 2-C-methyl-D-erythritol 2,4-cyclic diphosphate + CMP [RHEA:23864]
Step 5 of 6: (E)-4-hydroxy-3-methylbut-2-enyl-diphosphate synthase (flavodoxin) (EC 1.17.7.3). Genes: ispG (FN976_25930, A0A562ZH58)
  (2E)-4-hydroxy-3-methylbut-2-enyl diphosphate + oxidized [flavodoxin] + H2O + 2 H(+) = 2-C-methyl-D-erythritol 2,4-cyclic diphosphate + reduced [flavodoxin] [RHEA:43604]
Step 6 of 6: 4-hydroxy-3-methylbut-2-enyl diphosphate reductase (EC 1.17.7.4). Genes: ispH (FN976_00115, A0A562ZYK3)
  dimethylallyl diphosphate + 2 oxidized [2Fe-2S]-[ferredoxin] + H2O = (2E)-4-hydroxy-3-methylbut-2-enyl diphosphate + 2 reduced [2Fe-2S]-[ferredoxin] + 2 H(+) [RHEA:24825]
  isopentenyl diphosphate + 2 oxidized [2Fe-2S]-[ferredoxin] + H2O = (2E)-4-hydroxy-3-methylbut-2-enyl diphosphate + 2 reduced [2Fe-2S]-[ferredoxin] + 2 H(+) [RHEA:24488]
